Terpenoid backbone biosynthesis - Hymenobacter swuensis
KEGG pathway hsw00900
Organism: Hymenobacter swuensis (Prokaryotes > Bacteria > Bacteroidota > Hymenobacter)
Projected from a reference pathway through KEGG orthologs, so not all of it need apply to this organism.
Class: Metabolism > Metabolism of terpenoids and polyketides

Terpenoids, also known as isoprenoids, are a large class of natural products consisting of isoprene (C5) units. There are two biosynthetic pathways, the mevalonate pathway and the non-mevalonate pathway or the MEP/DOXP pathway, for the terpenoid building blocks: isopentenyl diphosphate (IPP) and dimethylallyl diphosphate (DMAPP). The action of prenyltransferases then generates higher-order building blocks: geranyl diphosphate (GPP), farsenyl diphosphate (FPP), and geranylgeranyl diphosphate (GGPP), which are the precursors of monoterpenoids (C10), sesquiterpenoids (C15), and diterpenoids (C20), respectively. Condensation of these building blocks gives rise to the precursors of sterols (C30) and carotenoids (C40). The MEP/DOXP pathway is absent in higher animals and fungi, but in green plants the MEP/DOXP and mevalonate pathways co-exist in separate cellular compartments. The MEP/DOXP pathway, operating in the plastids, is responsible for the formation of essential oil monoterpenes and linalyl acetate, some sesquiterpenes, diterpenes, and carotenoids and phytol. The mevalonate pathway, operating in the cytosol, gives rise to triterpenes, sterols, and most sesquiterpenes.

C5 isoprenoid biosynthesis, non-mevalonate pathway (module M00096, partly present):
Step 1: D-Glyceraldehyde 3-phosphate + Pyruvate <=> 1-Deoxy-D-xylulose 5-phosphate. Pyruvate + D-Glyceraldehyde 3-phosphate <=> 1-Deoxy-D-xylulose 5-phosphate + CO2 (R05636, EC 2.2.1.7). Catalysed by 1-deoxy-D-xylulose-5-phosphate synthase: Hsw_3702.
Step 2: 1-Deoxy-D-xylulose 5-phosphate => 2-C-Methyl-D-erythritol 4-phosphate. 2-C-Methyl-D-erythritol 4-phosphate + NADP+ <=> 1-Deoxy-D-xylulose 5-phosphate + NADPH + H+ (R05688, EC 1.1.1.267). Catalysed by 1-deoxy-D-xylulose-5-phosphate reductoisomerase: Hsw_3174.
Step 3: 2-C-Methyl-D-erythritol 4-phosphate => 4-(Cytidine 5'-diphospho)-2-C-methyl-D-erythritol. 2-C-Methyl-D-erythritol 4-phosphate + CTP <=> 4-(Cytidine 5'-diphospho)-2-C-methyl-D-erythritol + Diphosphate (R05633, EC 2.7.7.60). Catalysed by 2-C-methyl-D-erythritol 4-phosphate cytidylyltransferase: Hsw_0135.
Step 4: 4-(Cytidine 5'-diphospho)-2-C-methyl-D-erythritol => 2-Phospho-4-(cytidine 5'-diphospho)-2-C-methyl-D-erythritol. 4-(Cytidine 5'-diphospho)-2-C-methyl-D-erythritol + ATP <=> 2-Phospho-4-(cytidine 5'-diphospho)-2-C-methyl-D-erythritol + ADP (R05634, EC 2.7.1.148). Catalysed by 4-diphosphocytidyl-2-C-methyl-D-erythritol kinase: Hsw_0732.
Step 5: 2-Phospho-4-(cytidine 5'-diphospho)-2-C-methyl-D-erythritol => 2-C-Methyl-D-erythritol 2,4-cyclodiphosphate. 2-Phospho-4-(cytidine 5'-diphospho)-2-C-methyl-D-erythritol <=> 2-C-Methyl-D-erythritol 2,4-cyclodiphosphate + CMP (R05637, EC 4.6.1.12). Catalysed by 2-C-methyl-D-erythritol 2,4-cyclodiphosphate synthase: Hsw_0302.
Step 6: 2-C-Methyl-D-erythritol 2,4-cyclodiphosphate => 1-Hydroxy-2-methyl-2-butenyl 4-diphosphate. 2-C-Methyl-D-erythritol 2,4-cyclodiphosphate + 2 Reduced ferredoxin <=> 1-Hydroxy-2-methyl-2-butenyl 4-diphosphate + H2O + 2 Oxidized ferredoxin (R08689, EC 1.17.7.1). Catalysed by (E)-4-hydroxy-3-methylbut-2-enyl-diphosphate synthase: Hsw_2366. Alternatively: 1-Hydroxy-2-methyl-2-butenyl 4-diphosphate + H2O + Oxidized flavodoxin <=> 2-C-Methyl-D-erythritol 2,4-cyclodiphosphate + Reduced flavodoxin (R10859, EC 1.17.7.3). Catalysed by (E)-4-hydroxy-3-methylbut-2-enyl-diphosphate synthase: Hsw_2366.
Step 7: 1-Hydroxy-2-methyl-2-butenyl 4-diphosphate => Isopentenyl diphosphate. 1-Hydroxy-2-methyl-2-butenyl 4-diphosphate + 2 Reduced ferredoxin + 2 H+ <=> Isopentenyl diphosphate + 2 Oxidized ferredoxin + H2O (R05884, EC 1.17.7.4). Catalysed by 4-hydroxy-3-methylbut-2-en-1-yl diphosphate reductase: Hsw_0654, Hsw_1158.
Step 8: Isopentenyl diphosphate <=> Dimethylallyl diphosphate. Reaction R01123. No gene is listed for this step.

C10-C20 isoprenoid biosynthesis, bacteria (module M00364, partly present):
Step 1: Dimethylallyl diphosphate + Isopentenyl diphosphate => Geranyl diphosphate. Dimethylallyl diphosphate + Isopentenyl diphosphate <=> Diphosphate + Geranyl diphosphate (R01658, EC 2.5.1.1). Catalysed by geranylgeranyl diphosphate synthase, type II: Hsw_4245.
Step 2: Geranyl diphosphate + Isopentenyl diphosphate => trans,trans-Farnesyl diphosphate. Geranyl diphosphate + Isopentenyl diphosphate <=> Diphosphate + trans,trans-Farnesyl diphosphate (R02003, EC 2.5.1.10). Catalysed by geranylgeranyl diphosphate synthase, type II: Hsw_4245.
Step 3: trans,trans-Farnesyl diphosphate + Isopentenyl diphosphate => Geranylgeranyl diphosphate. trans,trans-Farnesyl diphosphate + Isopentenyl diphosphate <=> Diphosphate + Geranylgeranyl diphosphate (R02061, EC 2.5.1.29). Catalysed by geranylgeranyl diphosphate synthase, type II: Hsw_4245.

Further reactions:
Acetyl-CoA <=> Acetoacetyl-CoA. 2 Acetyl-CoA <=> CoA + Acetoacetyl-CoA (R00238, EC 2.3.1.9). Catalysed by acetyl-CoA C-acetyltransferase: Hsw_2635.
(S)-3-Hydroxy-3-methylglutaryl-CoA => (R)-Mevalonate. (R)-Mevalonate + CoA + 2 NADP+ <=> (S)-3-Hydroxy-3-methylglutaryl-CoA + 2 NADPH + 2 H+ (R02082, EC 1.1.1.34). Catalysed by hydroxymethylglutaryl-CoA reductase (NADPH): Hsw_4017.
1-Hydroxy-2-methyl-2-butenyl 4-diphosphate => Dimethylallyl diphosphate. Dimethylallyl diphosphate + 2 Oxidized ferredoxin + H2O <=> 1-Hydroxy-2-methyl-2-butenyl 4-diphosphate + 2 Reduced ferredoxin + 2 H+ (R08210, EC 1.17.7.4). Catalysed by 4-hydroxy-3-methylbut-2-en-1-yl diphosphate reductase: Hsw_0654, Hsw_1158.
trans,trans-Farnesyl diphosphate => di-trans,poly-cis-Undecaprenyl diphosphate. trans,trans-Farnesyl diphosphate + 8 Isopentenyl diphosphate <=> di-trans,poly-cis-Undecaprenyl diphosphate + 8 Diphosphate (R06447, EC 2.5.1.31). Catalysed by undecaprenyl diphosphate synthase: Hsw_0345.
trans,trans-Farnesyl diphosphate => all-trans-Octaprenyl diphosphate. trans,trans-Farnesyl diphosphate + 5 Isopentenyl diphosphate <=> all-trans-Octaprenyl diphosphate + 5 Diphosphate (R09248, EC 2.5.1.90). Catalysed by octaprenyl-diphosphate synthase: Hsw_1197.

Compounds on the reference map, across all species:
Pyruvate; Acetyl-CoA; D-Glyceraldehyde 3-phosphate; Isopentenyl diphosphate; Dimethylallyl diphosphate; Acetoacetyl-CoA; Geranyl diphosphate; Geranylgeranyl diphosphate; (S)-3-Hydroxy-3-methylglutaryl-CoA; (R)-Mevalonate; trans,trans-Farnesyl diphosphate; (R)-5-Phosphomevalonate; (2E,6E)-Farnesol; (R)-5-Diphosphomevalonate; all-trans-Hexaprenyl diphosphate; cis-1,4-Polyisoprene; 2-trans,6-trans-Farnesal; all-trans-Nonaprenyl diphosphate; all-trans-Octaprenyl diphosphate; all-trans-Heptaprenyl diphosphate; all-trans-Pentaprenyl diphosphate; Protein C-terminal S-farnesyl-L-cysteine; di-trans,poly-cis-Undecaprenyl diphosphate; Protein C-terminal S-farnesyl-L-cysteine methyl ester; Phytyl diphosphate; ditrans,polycis-Polyprenyl diphosphate; Polyprenol; 2-C-Methyl-D-erythritol 4-phosphate; 4-(Cytidine 5'-diphospho)-2-C-methyl-D-erythritol; 2-Phospho-4-(cytidine 5'-diphospho)-2-C-methyl-D-erythritol; 1-Deoxy-D-xylulose 5-phosphate; 2-C-Methyl-D-erythritol 2,4-cyclodiphosphate; 1-Hydroxy-2-methyl-2-butenyl 4-diphosphate; Isoprene; 2-cis,6-trans-Farnesyl diphosphate; all-trans-Decaprenyl diphosphate; trans,octacis-Decaprenyl diphosphate; Farnesylcysteine; 2-cis,6-cis-Farnesyl diphosphate; tritrans,heptacis-Undecaprenyl diphosphate; trans,polycis-Polyprenyl diphosphate; S-Farnesyl protein; trans,trans-Farnesyl phosphate; Isopentenyl phosphate; (R)-Mevalonate 3-phosphate; (R)-Mevalonate 3,5-bisphosphate; trans-Anhydromevalonate 5-phosphate

Related pathways:
Glycolysis / Gluconeogenesis; Ubiquinone and other terpenoid-quinone biosynthesis; Cysteine and methionine metabolism; Carotenoid biosynthesis
